Organism: Clavibacter michiganensis subsp. michiganensis NCPPB 382. Proteins placed by automatic annotation (unreviewed entries).

Member: aconitate hydratase (EC 4.2.1.3). Genes: acnA (CMM_1659, A5CRK2)
  citrate = D-threo-isocitrate [RHEA:10336]
Member: methylisocitrate lyase (EC 4.1.3.30). Genes: prpB (CMM_2379, A5CTM5)
  (2S,3R)-3-hydroxybutane-1,2,3-tricarboxylate = pyruvate + succinate [RHEA:16809]
Member: 3-isopropylmalate dehydratase (EC 4.2.1.33). Genes: leuC (CMM_1341, A5CQN2)
  (2R,3S)-3-isopropylmalate = (2S)-2-isopropylmalate [RHEA:32287]

Pathway: propanoate degradation (organic acid metabolism) in Clavibacter michiganensis subsp. michiganensis NCPPB 382.
